Selenocompound metabolism - Bacillus selenitireducens
KEGG pathway bse00450
Organism: Bacillus selenitireducens (Prokaryotes > Bacteria > Bacilli > Salisediminibacterium)
Derived from the reference map by orthology, which does not show that the pathway is active here.
Class: Metabolism > Metabolism of other amino acids

[Reactions]
* L-Selenocysteine => L-Alanine + Hydrogen selenide. L-Selenocysteine + Reduced acceptor <=> Hydrogen selenide + L-Alanine + Acceptor (R03599, EC 4.4.1.16). Catalysed by cysteine desulfurase / selenocysteine lyase: Bsel_1155.
* Hydrogen selenide => Selenophosphoric acid. ATP + Hydrogen selenide + H2O <=> AMP + Selenophosphoric acid + Orthophosphate (R03595, EC 2.7.9.3). Catalysed by selenide, water dikinase: Bsel_0346.
* L-Seryl-tRNA(Sec) + Selenophosphoric acid => L-Selenocysteinyl-tRNA(Sec). L-Seryl-tRNA(Sec) + Selenophosphoric acid <=> L-Selenocysteinyl-tRNA(Sec) + Orthophosphate (R08219, EC 2.9.1.1). Catalysed by L-seryl-tRNA(Ser) seleniumtransferase: Bsel_1872.
* L-Selenocysteine => L-Selenocystathionine. O-Phosphorylhomoserine + L-Selenocysteine <=> L-Selenocystathionine + Orthophosphate (R04944, EC 2.5.1.48). Catalysed by cystathionine gamma-synthase: Bsel_0483.
* L-Selenocystathionine => Selenohomocysteine. L-Selenocystathionine + H2O <=> Selenohomocysteine + Ammonia + Pyruvate (R04941, EC 4.4.1.13). Catalysed by cysteine-S-conjugate beta-lyase: Bsel_0484; cysteine-S-conjugate beta-lyase: Bsel_0445.
* Selenohomocysteine => L-Selenomethionine. Selenohomocysteine + 5-Methyltetrahydropteroyltri-L-glutamate <=> L-Selenomethionine + Tetrahydropteroyltri-L-glutamate (R09365, EC 2.1.1.13). Catalysed by 5-methyltetrahydrofolate--homocysteine methyltransferase: Bsel_0486.
* L-Selenomethionine => Methaneselenol. L-Selenomethionine + H2O <=> Methaneselenol + Ammonia + 2-Oxobutanoate (R04770, EC 4.4.1.11). Catalysed by methionine-gamma-lyase: Bsel_2028.
* L-Selenomethionine => Selenomethionyl-tRNA(Met). ATP + L-Selenomethionine + tRNA(Met) <=> AMP + Diphosphate + Selenomethionyl-tRNA(Met) (R04773, EC 6.1.1.10). Catalysed by methionyl-tRNA synthetase: Bsel_0043.
* L-Selenocysteine => L-Selenocystathionine. O-Succinyl-L-homoserine + L-Selenocysteine <=> L-Selenocystathionine + Succinate (R04946, EC 2.5.1.48). Catalysed by cystathionine gamma-synthase: Bsel_0483.
* Selenite => Hydrogen selenide. Hydrogen selenide + 3 NADP+ + 3 H2O <=> Selenite + 3 NADPH + 5 H+ (R03596, EC 1.8.1.9). Catalysed by thioredoxin reductase (NADPH): Bsel_0706, Bsel_1105, Bsel_2750.
* Methylselenic acid => Methaneselenol. 2 NADPH + 2 H+ + Methylselenic acid <=> 2 NADP+ + 2 H2O + Methaneselenol (R09372, EC 1.8.1.9). Catalysed by thioredoxin reductase (NADPH): Bsel_0706, Bsel_1105, Bsel_2750.
